Protein homeostasis > autophagy > initiation complex > kinase component ATG1
Marchantia polymorpha, MapMan bin assignment (PLAZA 5.0)

Identifier: 19.3.1.1
Parent bin: Protein homeostasis > autophagy > initiation complex

Genes assigned to this bin (1):
- Mapoly0022s0025
